Mre11
Organism: Mus musculus (translated from human by orthology)
Modification: phosphorylation
Evidence: text mining, prediction, high-throughput screens or automatic expansion of pathway diagrams; not curated as such by hand; the effect may be indirect
Protein name: Double-strand break repair protein MRE11

Proteins and sites reported downstream:
Brca2: Ser3291 [REACH; PMID 22735704]
H2ax: Ser140 [REACH; PMID 30533199, 31570834]